Organism: Mus musculus (translated from human by orthology)
Evidence: text mining, prediction, high-throughput screens or automatic expansion of pathway diagrams; not curated as such by hand

Text-mined or predicted regulation:
1. E2f4 (Transcription factor E2F4) regulates transcription of [this gene product] [HTRIdb, PAZAR, DoRothEA confidence D; PMID 17531812]
2. Transcription factors without a cited paper, each regulates transcription of [this gene product]: Ctcf [PAZAR, DoRothEA confidence D]; Ets1 [JASPAR, PAZAR, DoRothEA confidence C]; Gabpa, Usf1, Usf2 [ENCODE-proximal]

Target: Eme1
Identifier: Q8BJW7
Protein name: Structure-specific endonuclease subunit EME1